Organism: Conidiobolus coronatus NRRL 28638. Proteins placed by automatic annotation (unreviewed entries).

Sub-pathway: L-tryptophan from chorismate
Step 4 of 5: indole-3-glycerol-phosphate synthase (EC 4.1.1.48); phosphoribosylanthranilate isomerase (EC 5.3.1.24); anthranilate synthase (EC 4.1.3.27). Genes: CONCODRAFT_16456 (A0A137PAS2)
  1-(2-carboxyphenylamino)-1-deoxy-D-ribulose 5-phosphate + H(+) = (1S,2R)-1-C-(indol-3-yl)glycerol 3-phosphate + CO2 + H2O [RHEA:23476]
  N-(5-phospho-beta-D-ribosyl)anthranilate = 1-(2-carboxyphenylamino)-1-deoxy-D-ribulose 5-phosphate [RHEA:21540]
  chorismate + L-glutamine = anthranilate + pyruvate + L-glutamate + H(+) [RHEA:21732]
Step 5 of 5: tryptophan synthase (EC 4.2.1.20). Genes: CONCODRAFT_13188 (A0A137NRB2), CONCODRAFT_79991 (A0A137NYJ7)
  (1S,2R)-1-C-(indol-3-yl)glycerol 3-phosphate + L-serine = D-glyceraldehyde 3-phosphate + L-tryptophan + H2O [RHEA:10532]

Not placed at a step:
Other members. Genes: CONCODRAFT_52913 (A0A137NV71)

Pathway: L-tryptophan biosynthesis (amino-acid biosynthesis) in Conidiobolus coronatus NRRL 28638.
